Carbohydrate-active enzymes of one genome, by CAZy family (locus or protein name [GenBank protein]).
Glycoside Hydrolases (GH) in 38 proteins; GlycosylTransferases (GT) in 38 proteins; Polysaccharide Lyases (PL) in 5 proteins; Carbohydrate Esterases (CE) in 2 proteins; Carbohydrate-Binding Modules (CBM) in 13 proteins

GH1
  D9T18_09205 [AYM86872.1]
GH2
  D9T18_12845 [AYM87508.1]
GH3
  D9T18_09195 [AYM86870.1]
  D9T18_19730 [AYM88905.1]
GH8
  D9T18_11430 [AYM87237.1]
GH13
  D9T18_07180 [AYM86501.1]
  D9T18_07165 [AYM86499.1]
  D9T18_18195 [AYM88617.1]
  D9T18_02795 [AYM85705.1]
  D9T18_07185 [AYM86502.1]
  D9T18_17090 [AYM88413.1]
GH15
  D9T18_07195 [AYM86504.1]
GH16
  D9T18_06785 [AYM86424.1]
  D9T18_17140 [AYM88423.1]
GH16+CBM96
  D9T18_07300 [AYM86524.1]
GH23
  D9T18_00065 [AYM85199.1]
  D9T18_03660 (MltF) [AYM85857.1]
GH23+CBM50+CBM50
  D9T18_14615 [AYM87837.1]
GH23+CBM50+CBM50+CBM50
  D9T18_05715 [AYM86243.1]
GH31
  D9T18_16080 [AYM88095.1]
GH36
  D9T18_01115 [AYM85386.1]
GH37
  D9T18_16765 [AYM88350.1]
GH63
  D9T18_13960 [AYM87713.1]
GH73
  D9T18_11740 (FlgJ) [AYM87298.1]
GH77
  D9T18_18490 (MalQ) [AYM88672.1]
GH97
  D9T18_15330 [AYM87964.1]
GH103
  D9T18_18880 [AYM88743.1]
GH171
  D9T18_02875 [AYM85714.1]
GH186
  D9T18_15875 [AYM88060.1]
  D9T18_16965 [AYM88388.1]
GHnc
  D9T18_09225 [AYM86875.1]
  D9T18_20230 [AYM89024.1]
  D9T18_04820 [AYM86076.1]
  D9T18_05310 [AYM86166.1]
  D9T18_06655 (MltG) [AYM86398.1]
GT1
  D9T18_01565 [AYM85470.1]
GT2
  D9T18_02260 [AYM85601.1]
  D9T18_02270 [AYM85603.1]
  D9T18_06775 [AYM86422.1]
  D9T18_19775 [AYM88914.1]
  D9T18_06770 [AYM86421.1]
  D9T18_06795 [AYM86426.1]
  D9T18_15880 (MdoH) [AYM88061.1]
  D9T18_02265 [AYM85602.1]
  D9T18_11420 [AYM87235.1]
  D9T18_18305 [AYM88638.1]
  D9T18_06790 [AYM86425.1]
  D9T18_06780 [AYM86423.1]
  D9T18_02050 [AYM85561.1]
  D9T18_02210 [AYM85591.1]
GT2+GTnc
  D9T18_02130 [AYM88151.1]
GT4
  D9T18_03715 [AYM85868.1]
  D9T18_03330 [AYM85797.1]
  D9T18_02215 [AYM85592.1]
  D9T18_03335 [AYM85798.1]
GT5
  D9T18_18515 [AYM88677.1]
GT9
  D9T18_03725 [AYM88159.1]
GT19
  D9T18_10850 [AYM87132.1]
GT25
  D9T18_18735 [AYM88717.1]
GT28
  D9T18_13365 (MurG) [AYM87604.1]
GT30
  D9T18_03690 [AYM85863.1]
GT32
  D9T18_02035 [AYM85558.1]
GT35
  D9T18_18505 [AYM88675.1]
GT51
  D9T18_01625 [AYM85482.1]
  D9T18_04085 (MrcB) [AYM85935.1]
GT81
  D9T18_18190 [AYM88616.1]
GT119
  D9T18_13370 (FtsW) [AYM87605.1]
  D9T18_05315 (RodA) [AYM86167.1]
GT122
  D9T18_02040 [AYM85559.1]
GTnc
  D9T18_02245 [AYM85598.1]
  D9T18_17235 [AYM88440.1]
  D9T18_02205 [AYM85590.1]
PL6
  D9T18_10345 [AYM88216.1]
  D9T18_10385 [AYM87072.1]
PL7
  D9T18_12905 [AYM87517.1]
PL17
  D9T18_10380 [AYM88217.1]
CE4
  D9T18_16805 (PuuE) [AYM88358.1]
CE11
  D9T18_13335 [AYM87598.1]
CBM16+PL18
  D9T18_02655 [AYM85678.1]
CBM41+CBM48+GH13
  D9T18_15255 [AYM87949.1]
CBM48+GH13
  D9T18_18500 (GlgX) [AYM88674.1]
  D9T18_18495 (GlgB) [AYM88673.1]
CBM50
  D9T18_14750 [AYM87862.1]
  D9T18_12245 [AYM87392.1]
  D9T18_00125 [AYM85211.1]
CBM73
  D9T18_15935 [AYM88259.1]
CBMnc
  D9T18_00990 [AYM85361.1]

The entry described above is Pseudoalteromonas agarivorans Hao 2018.